Siroheme biosynthesis in Ruminiclostridium herbifermentans

Class: Porphyrin-containing compound metabolism. Proteins placed by automatic annotation (unreviewed entries).

Sub-pathway: sirohydrochlorin from precorrin-2
Step 1 of 1: precorrin-2 dehydrogenase (EC 1.3.1.76). Genes: cobK (EHE19_016085, A0A4U7J7V6), EHE19_009900 (A0A7H1VIP6)
  precorrin-2 + NAD(+) = sirohydrochlorin + NADH + 2 H(+) [RHEA:15613]
